A KEGG organism pathway
Organism: Desulfobulbus oligotrophicus (Prokaryotes > Bacteria > Thermodesulfobacteriota > Desulfobulbus)
The steps and any description are KEGG's general ones. This genome's genes are matched to them by orthology.

[Reactions]
* Phosphatidylcholine => (9Z,12Z,15Z)-Octadecatrienoic acid. Phosphatidylcholine + H2O <=> 1-Acyl-sn-glycero-3-phosphocholine + (9Z,12Z,15Z)-Octadecatrienoic acid (R07859, EC 3.1.1.4). Catalysed by phospholipase A1/A2: HP555_11180.
* Phosphatidylcholine => (9Z,12Z,15Z)-Octadecatrienoic acid. Phosphatidylcholine + H2O <=> 2-Acyl-sn-glycero-3-phosphocholine + (9Z,12Z,15Z)-Octadecatrienoic acid (R07860, EC 3.1.1.32). Catalysed by phospholipase A1/A2: HP555_11180.

Name of this pathway: alpha-Linolenic acid metabolism - Desulfobulbus oligotrophicus
KEGG pathway dog00592
Class: Metabolism > Lipid metabolism
